Cell wall biosynthesis in Granulicatella elegans ATCC 700633
Subsystem of AGORA2 Granulicatella elegans ATCC 700633, a genome-scale metabolic model of Granulicatella elegans ATCC 700633, version 2.01. It holds 53 reactions and 24 genes.
Reactions are grouped by the subsystem they have in other AGORA2 strains.

1. R07384
   CMP + 2 H+ + Plasmenylethanolamine <-> 1-Alkenyl-2-acylglycerol + CDP-ethanolamine(1-)  (cytoplasm)
   Genes: g.2649.peg.1672

2. CDP-glycerol polyglycerophosphate glycerophosphotransferase
   N-Acetyl-beta-D-mannosaminyl-1,4-N-acetyl-D- glucosaminyldiphosphoundecaprenol + 45 CDPglycerol <-> 45 CMP + 45 H+ + Prenol-45n teichoic acid  (cytoplasm)

3. D-alanine-polyphosphoribitol ligase
   45 D-alanine + 45 ATP + Prenol-45n teichoic acid -> 45 AMP + 45 H2O + 45 Diphosphate + Prenol-45n teichoic acid-alanine substituted  (cytoplasm)
   Genes: g.2649.peg.216 and (g.2649.peg.850 or g.2649.peg.879) and g.2649.peg.999 and g.2649.peg.686

4. Teichoic acid D-alanine substituted export
   Peptidoglycan polymer (n-1 subunits) + Prenol-45n teichoic acid-alanine substituted <-> glycerol teichoic acid (n=45), linked, D-ala substituted + Undecaprenyl phosphate  (cytoplasm)

5. UDP-N-acetylglucosamine:undecaprenylphosphate N-acetylglucosamine -1-phosphate transferase, EC 2.7.8.33
   UDP-N-acetyl-alpha-D-glucosamine(2-) + Undecaprenyl phosphate -> UMP + Undecaprenyl diphospho N-acetyl-glucosamine  (cytoplasm)

6. Minor teichoic acid synthesis (n=30)
   H2O + 30 UDP-N-acetyl-D-galactosamine(2-) + 30 UDPglucose <-> minor teichoic acid (acetylgalactosamine glucose phosphate, n=30) + 30 UDP + 30 UMP  (cytoplasm)

7. phospho-N-acetylmuramoyl-pentapeptide-transferase (gamma-glutamate), EC 2.7.8.13
   UDP-N-acetylmuramoyl-L-alanyl-gamma-D-glutamyl-L-lysyl-D-alanyl-D-alanine + Undecaprenyl phosphate -> Undecaprenyl-diphospho-N-acetylmuramoyl-L-alanyl-gamma-D-glutamyl-L-lysyl-D-alanyl-D-alanine + UMP  (cytoplasm)
   Genes: g.2649.peg.1672

8. UDP-N-acetylglucosamine-N-acetylmuramyl-(pentapeptide)pyrophosphoryl-undecaprenol N-acetylglucosamine transferase, EC 2.4.1.227
   Undecaprenyl-diphospho-N-acetylmuramoyl-L-alanyl-gamma-D-glutamyl-L-lysyl-D-alanyl-D-alanine + UDP-N-acetyl-alpha-D-glucosamine(2-) -> H+ + Undecaprenyl-diphospho-N-acetylmuramoyl-(N-acetylglucosamine)-L-alanyl-gamma-D-glutamyl-L-lysyl-D-alanyl-D-alanine + UDP  (cytoplasm)
   Genes: g.2649.peg.1501

9. glutamine synthetase (uaaGgla), EC 6.3.1.2
   ATP + Ammonium + Undecaprenyl-diphospho-N-acetylmuramoyl-(N-acetylglucosamine)-L-alanyl-gamma-D-glutamyl-L-lysyl-D-alanyl-D-alanine -> ADP + H+ + phosphate + Undecaprenyl-diphospho-N-acetylmuramoyl-(N-acetylglucosamine)-L-alanyl-D-isoglutaminyl-L-lysyl-D-alanyl-D-alanine  (cytoplasm)
   Genes: g.2649.peg.459

10. phospho-N-acetylmuramoyl-pentapeptide-transferase (meso-2,6-diaminopimelate), EC 2.7.8.13
   Undecaprenyl phosphate + UDP-N-acetylmuramoyl-L-alanyl-D-glutamyl-meso-2,6-diaminopimeloyl-D-alanyl-D-alanine -> Undecaprenyl-diphospho-N-acetylmuramoyl-L-alanyl-D-glutamyl-meso-2,6-diaminopimeloyl-D-alanyl-D-alanine + UMP  (cytoplasm)
   Genes: g.2649.peg.1672

11. UDP-N-acetylglucosamine-N-acetylmuramyl-(pentapeptide)pyrophosphoryl-undecaprenol N-acetylglucosamine transferase, EC 2.4.1.227
   UDP-N-acetyl-alpha-D-glucosamine(2-) + Undecaprenyl-diphospho-N-acetylmuramoyl-L-alanyl-D-glutamyl-meso-2,6-diaminopimeloyl-D-alanyl-D-alanine -> H+ + Undecaprenyl-diphospho-N-acetylmuramoyl-(N-acetylglucosamine)-L-ala-D-glu-meso-2,6-diaminopimeloyl-D-ala-D-ala + UDP  (cytoplasm)
   Genes: g.2649.peg.1501

12. glutamine synthetase (uaagmda), EC 6.3.1.2
   ATP + Ammonium + Undecaprenyl-diphospho-N-acetylmuramoyl-(N-acetylglucosamine)-L-ala-D-glu-meso-2,6-diaminopimeloyl-D-ala-D-ala -> ADP + H+ + phosphate + Undecaprenyl-diphospho-N-acetylmuramoyl-(N-acetylglucosamine)-L-alanyl-D-glutaminyl-meso-2,6-diaminopimeloyl-D-alanyl-D-alanine  (cytoplasm)
   Genes: g.2649.peg.459

13. Peptidoglycan subunit synthesis
   Peptidoglycan polymer (n-1 subunits) + H+ + Undecaprenyl-diphospho-N-acetylmuramoyl-(N-acetylglucosamine)-L-ala-D-glu-meso-2,6-diaminopimeloyl-D-ala-D-ala -> Peptidoglycan polymer (n subunits) + CO2 + Undecaprenyl diphosphate  (cytoplasm)
   Genes: g.2649.peg.1393 or g.2649.peg.421 or g.2649.peg.584

14. undecaprenyl-diphosphatase, EC 3.6.1.27
   H2O + Undecaprenyl diphosphate -> H+ + phosphate + Undecaprenyl phosphate  (cytoplasm)
   Genes: g.2649.peg.185

15. Teichoic acid glucose substituted export
   Peptidoglycan polymer (n-1 subunits) + Prenol-45n teichoic acid-glucose substituted <-> glycerol teichoic acid (n=45), linked, glucose substituted + Undecaprenyl phosphate  (cytoplasm)

16. Teichoic acid unsubstituted export
   Peptidoglycan polymer (n-1 subunits) + Prenol-45n teichoic acid <-> glycerol teichoic acid (n=45), linked, unsubstituted + Undecaprenyl phosphate  (cytoplasm)

17. Polyglycerol-phosphate alpha-glucosyltransferase
   Prenol-45n teichoic acid + 45 UDPglucose <-> 45 H+ + Prenol-45n teichoic acid-glucose substituted + 45 UDP  (cytoplasm)

18. Ethanolamine ammonia-lyase, EC 4.3.1.7
   Ethanolamine -> Acetaldehyde + Ammonium  (cytoplasm)
   Genes: g.2649.peg.1579

19. glucosamine-1-phosphate N-acetyltransferase, EC 2.3.1.157
   Acetyl-CoA + D-Glucosamine 1-phosphate -> N-Acetyl-D-glucosamine 1-phosphate + CoA + H+  (cytoplasm)
   Genes: 626369.3.1083_5_4.peg

20. glutamine synthetase (uaaAgld), EC 6.3.1.2
   ATP + Ammonium + Undecaprenyl-diphospho-N-acetylmuramoyl-(N-acetylglucosamine)-L-alanyl-D-glutamyl-L-lysyl-D-alanyl-D-alanine -> ADP + H+ + phosphate + Undecaprenyl-diphospho-N-acetylmuramoyl-(N-acetylglucosamine)-L-alanyl-D-glutaminyl-L-lysyl-D-alanyl-D-alanine  (cytoplasm)
   Genes: g.2649.peg.459

21. Hexadecanoyl(palmitoyl)-glycerol-3-phosphate O-acyltransferase
   Glycerol 3-phosphate + fa6coa,Iso-C16:0 CoA Isohexadecanoyl-CoA <-> 1-hexadecanoyl-sn-glycerol 3-phosphate + CoA  (cytoplasm)
   Genes: g.2649.peg.410 and g.2649.peg.1068

22. isoheptadecanoyl-UDP-glucosyltransferase (monoglucosyl)
   1,2-Diisoheptadecanoyl-sn-glycerol + UDPglucose <-> H+ + Monoglucosyl-1,2 diisoheptadecanoylglycerol + UDP  (cytoplasm)

23. isoheptadecanoyl-UDP-glucosyltransferase (diglucosyl)
   Monoglucosyl-1,2 diisoheptadecanoylglycerol + UDPglucose <-> Diglucosyl-1,2 diisoheptadecanoylglycerol + H+ + UDP  (cytoplasm)

24. isoheptadecanoyl-lipoteichoic acid synthesis (n=24), linked, unsubstituted, EC 2.7.8.12
   24 CDPglycerol + Diglucosyl-1,2 diisoheptadecanoylglycerol <-> 24 CMP + 24 H+ + Isoheptadecanoyllipoteichoic acid (n=24), linked, unsubstituted  (cytoplasm)

25. Isoheptadecanoyl-lipoteichoic acid synthesis n=24 linked glucose substituted
   Isoheptadecanoyllipoteichoic acid (n=24), linked, unsubstituted + 24 UDPglucose <-> 24 H+ + Isoheptadecanoyllipoteichoic acid (n=24), linked, glucose substituted + 24 UDP  (cytoplasm)

26. Isoheptadecanoyl-lipoteichoic acid synthesis n=24 unlinked D-alanine substituted
   24 D-alanine + 24 ATP + Isoheptadecanoyllipoteichoic acid (n=24), linked, unsubstituted -> 24 AMP + 24 H2O + Isoheptadecanoyllipoteichoic acid (n=24), linked, D-alanine substituted + 24 Diphosphate  (cytoplasm)
   Genes: g.2649.peg.686

27. isoheptadecanoyl-lipoteichoic acid synthesis (n=24), linked, N-acetylglucosamine substituted, EC 2.7.8.-
   Isoheptadecanoyllipoteichoic acid (n=24), linked, unsubstituted + 24 UDP-N-acetyl-alpha-D-glucosamine(2-) <-> 24 H+ + Isoheptadecanoyllipoteichoic acid (n=24), linked, N-acetyl-D-glucosamine + 24 UDP  (cytoplasm)

28. phosphoglucosamine mutase, EC 5.4.2.10
   D-Glucosamine 1-phosphate <-> D-Glucosamine 6-phosphate  (cytoplasm)
   Genes: 626369.3.1359_3.peg

29. Stearoyl-glycerol-3-phosphate O-acyltransferase
   Glycerol 3-phosphate + Stearoyl-CoA (n-C18:0CoA) -> 1-octadecanoyl-sn-glycerol 3-phosphate + CoA  (cytoplasm)
   Genes: g.2649.peg.1068 and g.2649.peg.410

30. Stearoyl-UDP-glucosyltransferase monoglucosyl
   1,2-Diacyl-sn-glycerol (dioctadecanoyl, n-C18:0) + UDPglucose -> H+ + Monoglucosyl-1,2 distearoylglycerol + UDP  (cytoplasm)

31. Stearoyl-UDP-glucosyltransferase diglucosyl
   Monoglucosyl-1,2 distearoylglycerol + UDPglucose -> Diglucosyl-1,2 distearoylglycerol + H+ + UDP  (cytoplasm)

32. stearoyl-lipoteichoic acid synthesis (n=24), linked, unsubstituted, EC 2.7.8.12
   24 CDPglycerol + Diglucosyl-1,2 distearoylglycerol <-> 24 CMP + 24 H+ + Stearoyllipoteichoic acid (n=24), linked, unsubstituted  (cytoplasm)

33. Stearoyl-lipoteichoic acsd synthesis n=24 linked glucose substituted
   Stearoyllipoteichoic acid (n=24), linked, unsubstituted + 24 UDPglucose <-> 24 H+ + Stearoyllipoteichoic acid (n=24), linked, glucose substituted + 24 UDP  (cytoplasm)

34. Stearoyl-lipoteichoic acid synthesis n=24 unlinked D-alanine substituted
   24 D-alanine + 24 ATP + Stearoyllipoteichoic acid (n=24), linked, unsubstituted -> 24 AMP + 24 H2O + 24 Diphosphate + Stearoyllipoteichoic acid (n=24), linked, D-alanine substituted  (cytoplasm)
   Genes: g.2649.peg.686

35. stearoyl-lipoteichoic acid synthesis (n=24), linked, N-acetylglucosamine substituted, EC 2.7.8.-
   Stearoyllipoteichoic acid (n=24), linked, unsubstituted + 24 UDP-N-acetyl-alpha-D-glucosamine(2-) <-> 24 H+ + Stearoyllipoteichoic acid (n=24), linked, N-acetyl-D-glucosamine + 24 UDP  (cytoplasm)

36. Tetradecanoyl-CoA(myristoyl)-glycerol-3-phosphate O-acyltransferase
   Glycerol 3-phosphate + Tetradecanoyl-CoA (n-C14:0CoA) <-> 1-tetradecanoyl-sn-glycerol 3-phosphate + CoA  (cytoplasm)
   Genes: g.2649.peg.1068 and g.2649.peg.410

37. DTDP-4-Dehydrorhamnose 3, 5-Epimerase, EC 5.1.3.13
   dTDP-4-dehydro-6-deoxy-alpha-D-glucose(2-) -> dTDP-4-dehydro-6-deoxy-L-mannose(2-)  (cytoplasm)
   Genes: g.2649.peg.49

38. anteisoheptadecanoyl-lipoteichoic acid synthesis (n=24), linked, unsubstituted, EC 2.7.8.12
   24 CDPglycerol + Diglucosyl-1,2 dianteisoheptadecanoylglycerol <-> Anteisoheptadecanoyllipoteichoic acid (n=24), linked, unsubstituted + 24 CMP + 24 H+  (cytoplasm)

39. Anteisoheptadecanoyl-lipoteichoic acid synthesis n=24 linked glucose substituted
   Anteisoheptadecanoyllipoteichoic acid (n=24), linked, unsubstituted + 24 UDPglucose <-> Anteisoheptadecanoyllipoteichoic acid (n=24), linked, glucose substituted + 24 H+ + 24 UDP  (cytoplasm)

40. Anteisoheptadecanoyl-lipoteichoic acid synthesis n=24 unlinked D-alanine substituted
   Anteisoheptadecanoyllipoteichoic acid (n=24), linked, unsubstituted + 24 D-alanine + 24 ATP -> Anteisoheptadecanoyllipoteichoic acid (n=24), linked, D-alanine substituted + 24 AMP + 24 H2O + 24 Diphosphate  (cytoplasm)
   Genes: g.2649.peg.686

41. anteisoheptadecanoyl-lipoteichoic acid synthesis (n=24), linked, N-acetylglucosamine substituted, EC 2.7.8.-
   Anteisoheptadecanoyllipoteichoic acid (n=24), linked, unsubstituted + 24 UDP-N-acetyl-alpha-D-glucosamine(2-) <-> Anteisoheptadecanoyllipoteichoic acid (n=24), linked, N-acetyl-D-glucosamine + 24 H+ + 24 UDP  (cytoplasm)

42. Myristoyl-lipoteichoic acid synthesis n=24 unlinked D-alanine substituted
   24 D-alanine + 24 ATP + Myristoyllipoteichoic acid (n=24), linked, unsubstituted -> 24 AMP + 24 H2O + Myristoyllipoteichoic acid (n=24), linked, D-alanine substituted + 24 Diphosphate  (cytoplasm)
   Genes: g.2649.peg.686

43. Palmitoyl-lipoteichoic acid synthesis n=24 unlinked D-alanine substituted
   24 D-alanine + 24 ATP + Palmitoyllipoteichoic acid (n=24), linked, unsubstituted -> 24 AMP + 24 H2O + Palmitoyllipoteichoic acid (n=24), linked, D-alanine substituted + 24 Diphosphate  (cytoplasm)
   Genes: g.2649.peg.686

44. Anteisopentadecanoyl-lipoteichoic acid synthesis n=24 unlinked D-alanine substituted
   Anteisopentadecanoyllipoteichoic acid (n=24), linked, unsubstituted + 24 D-alanine + 24 ATP -> Anteisopentadecanoyllipoteichoic acid (n=24), linked, D-alanine substituted + 24 AMP + 24 H2O + 24 Diphosphate  (cytoplasm)
   Genes: g.2649.peg.686

45. Isotetradecanoyl-lipoteichoic acid synthesis n=24 unlinked D-alanine substituted
   24 D-alanine + 24 ATP + Isotetradecanoyllipoteichoic acid (n=24), linked, unsubstituted -> 24 AMP + 24 H2O + Isotetradecanoyllipoteichoic acid (n=24), linked, D-alanine substituted + 24 Diphosphate  (cytoplasm)
   Genes: g.2649.peg.686

46. Isopentadecanoyl-lipoteichoic acid synthesis n=24 unlinked D-alanine substituted
   24 D-alanine + 24 ATP + Isopentadecanoyllipoteichoic acid (n=24), linked, unsubstituted -> 24 AMP + 24 H2O + Isopentadecanoyllipoteichoic acid (n=24), linked, D-alanine substituted + 24 Diphosphate  (cytoplasm)
   Genes: g.2649.peg.686

47. Isohexadecanoyl-lipoteichoic acid synthesis n=24 unlinked D-alanine substituted
   24 D-alanine + 24 ATP + Isohexadecanoyllipoteichoic acid (n=24), linked, unsubstituted -> 24 AMP + 24 H2O + Isohexadecanoyllipoteichoic acid (n=24), linked, D-alanine substituted + 24 Diphosphate  (cytoplasm)
   Genes: g.2649.peg.686

48. UDP-N-acetylenolpyruvoylglucosamine reductase, EC 1.1.1.158
   H+ + NADPH + UDP-N-acetyl-3-O-(1-carboxyvinyl)-D-glucosamine -> NADP+ + UDP-N-acetylmuramate  (cytoplasm)
   Genes: g.2649.peg.1302

49. UDP-N-acetylmuramoyl-L-alanine synthetase, EC 6.3.2.8
   L-alanine + ATP + UDP-N-acetylmuramate -> ADP + H+ + phosphate + UDP-N-acetylmuramoyl-L-alanine  (cytoplasm)
   Genes: g.2649.peg.84

50. UDP-N-acetylmuramoyl-L-alanyl-D-glutamate synthetase, EC 6.3.2.9
   ATP + D-Glutamate + UDP-N-acetylmuramoyl-L-alanine -> ADP + H+ + phosphate + UDP-N-acetylmuramoyl-L-alanyl-D-glutamate  (cytoplasm)
   Genes: g.2649.peg.1079

51. UDP-N-acetylmuramoyl-L-alanyl-D-glutamyl-meso-2,6-diaminopimelate synthetase, EC 6.3.2.13
   meso-2,6-Diaminoheptanedioate + ATP + UDP-N-acetylmuramoyl-L-alanyl-D-glutamate -> ADP + H+ + phosphate + UDP-N-acetylmuramoyl-L-alanyl-D-gamma-glutamyl-meso-2,6-diaminopimelate  (cytoplasm)
   Genes: g.2649.peg.1391

52. UDP-N-acetylmuramoyl-L-alanyl-D-glutamyl-meso-2,6-diaminopimeloyl-D-alanyl-D-alanine synthetase, EC 6.3.2.15
   D-Alanyl-D-alanine + ATP + UDP-N-acetylmuramoyl-L-alanyl-D-gamma-glutamyl-meso-2,6-diaminopimelate -> ADP + H+ + phosphate + UDP-N-acetylmuramoyl-L-alanyl-D-glutamyl-meso-2,6-diaminopimeloyl-D-alanyl-D-alanine  (cytoplasm)
   Genes: g.2649.peg.483

53. Undecaprenyl diphosphate synthase, EC 2.5.1.31
   Farnesyl diphosphate + 8 Isopentenyl diphosphate -> 8 Diphosphate + Undecaprenyl diphosphate  (cytoplasm)
   Genes: g.2649.peg.1055

Genes: g.2649.peg.216, g.2649.peg.850, g.2649.peg.879, g.2649.peg.999, g.2649.peg.686, g.2649.peg.1672, g.2649.peg.1579, 626369.3.1083_5_4.peg, g.2649.peg.459, g.2649.peg.410, g.2649.peg.1068, g.2649.peg.1393, g.2649.peg.421, g.2649.peg.584, 626369.3.1359_3.peg, g.2649.peg.49, g.2649.peg.1391, g.2649.peg.1501, g.2649.peg.1079, g.2649.peg.84, g.2649.peg.1302, g.2649.peg.185, g.2649.peg.1055, g.2649.peg.483